alendronate pharmacodynamics pathway
Sus scrofa, Rat Genome Database Pathway Ontology annotations

The pathway of alendronate-target interaction and of the biochemical or physiological responses to drug. Alendronate is a nitrogenous bisphosphonate drug used to treat bone diseases. Genetic variations can cause differences in the response of the organism to the drug.

Identifier: PW:0002174
Parent terms: is a nitrogenous bisphosphonate pharmacodynamics pathway; is a alendronate drug pathway
Evidence codes: ISO sequence orthology

Genes annotated directly: ISO from SMPDB (22):
- ACAT2 (acetyl-CoA acetyltransferase 2)
- MVK (mevalonate kinase)
- CYP51A1 (cytochrome P450 family 51 subfamily A member 1)
- LSS (lanosterol synthase)
- FDPS (farnesyl diphosphate synthase)
- HSD17B7 (hydroxysteroid 17-beta dehydrogenase 7)
- HMGCS1 (3-hydroxy-3-methylglutaryl-CoA synthase 1)
- EBP (EBP cholestenol delta-isomerase)
- TM7SF2 (transmembrane 7 superfamily member 2)
- SC5D (sterol-C5-desaturase)
- SQLE (squalene epoxidase)
- NSDHL (NAD(P) dependent 3-beta-hydroxysteroid dehydrogenase NSDHL)
- LIPA (lipase A, lysosomal acid type)
- HMGCR (3-hydroxy-3-methylglutaryl-CoA reductase)
- MVD (mevalonate diphosphate decarboxylase)
- LOC100625049 (isopentenyl-diphosphate Delta-isomerase 1)
- MSMO1 (methylsterol monooxygenase 1)
- FDFT1 (farnesyl-diphosphate farnesyltransferase 1)
- SOAT1 (sterol O-acyltransferase 1)
- PMVK (phosphomevalonate kinase)
- GGPS1 (geranylgeranyl diphosphate synthase 1)
- DHCR24 (24-dehydrocholesterol reductase)
